Peptidyl-diphthamide biosynthesis in Nestor notabilis

Class: Protein modification. Proteins placed by automatic annotation (unreviewed entries).

Member: diphthine--ammonia ligase (EC 6.3.1.14). Genes: N333_02061 (A0A091S958)
  diphthine-[translation elongation factor 2] + NH4(+) + ATP = diphthamide-[translation elongation factor 2] + AMP + diphosphate + H(+) [RHEA:19753]
